gluconeogenesis I

Organism: Zea mays
Source: MaizeCyc Gramene table (computationally predicted pathway/genome database)
The source copy stores no step order; order and directions below are inferred from shared metabolites.

Reaction steps:
1. 2-phospho-D-glycerate <=> 3-phospho-D-glycerate (EC 5.4.2.12; 3PGAREARR-RXN)
   enzyme: Phosphoglycerate mutase, encoded by GBWI-57476, GBWI-83889, GBWI-73825, GBWI-83583, GBWI-75951, GBWI-71616
   enzyme: phosphoglycerate mutase, encoded by GBWI-62827, GBWI-73532, GBWI-68294
   enzyme: Glycerolphosphate mutase, encoded by GBWI-51783
2. 3-phospho-D-glycerate + ATP <=> 3-phospho-D-glyceroyl phosphate + ADP (EC 2.7.2.3; PHOSGLYPHOS-RXN)
   enzyme: phosphoglycerate kinase, encoded by GBWI-80185, GBWI-78257, GBWI-61719, GBWI-87037, GBWI-51088, GBWI-82622, GBWI-72301, GBWI-82977, GBWI-71321
   enzyme: Phosphoglycerate kinase, encoded by GBWI-53045, GBWI-66314, GBWI-86514, GBWI-76031, GBWI-78575, GBWI-56049, GBWI-87302, GBWI-62311, GBWI-83467, GBWI-62969
   enzyme: phosphoglycerate kinase 1 (PGK-1) M-enriched, encoded by GBWI-63695
3. H+ + 3-phospho-D-glyceroyl phosphate + NADH <=> D-glyceraldehyde 3-phosphate + phosphate + NAD+ (EC 1.2.1.12; GAPOXNPHOSPHN-RXN)
   enzyme: Glyceraldehyde-3-phosphate dehydrogenase (phosphorylating), encoded by GBWI-83475, GBWI-66979, GBWI-68859, GBWI-69672, GBWI-67837, GBWI-67577, GBWI-50175, GBWI-72773, GBWI-61086, GBWI-84507, GBWI-70647, GBWI-70886, GBWI-66320, GBWI-51271, GBWI-65501, GBWI-50170, GBWI-68860, GBWI-50180, GBWI-66663, GBWI-82358
   enzyme: Uridine kinase, encoded by GBWI-71046, GBWI-77885, GBWI-68025
4. glycerone phosphate + D-glyceraldehyde 3-phosphate <=> β-D-fructofuranose 1,6-bisphosphate (EC 4.1.2.13; F16ALDOLASE-RXN)
   enzyme: fructose-bisphosphate aldolase, encoded by GBWI-50684, GBWI-50683, GBWI-62165, GBWI-62166
   enzyme: Fructose-bisphosphate aldolase, encoded by GBWI-52535, GBWI-54427, GBWI-75456, GBWI-57142, GBWI-66886, GBWI-73754, GBWI-66009
   enzyme: Phosphogluconate dehydrogenase (decarboxylating), encoded by GBWI-62699, GBWI-62698
   enzyme: fructose-bisphosphate aldolase-2 (SFBA-2), encoded by GBWI-72173, GBWI-48653
5. β-D-fructofuranose 1,6-bisphosphate + H2O => β-D-fructofuranose 6-phosphate + phosphate (EC 3.1.3.11; F16BDEPHOS-RXN; location: periplasm (sensu Gram-negative Bacteria), cytosol)
   enzyme: Fructose-bisphosphatase, encoded by GBWI-83233, GBWI-55686, GBWI-75675, GBWI-52808
6. β-D-fructofuranose 6-phosphate <=> α-D-glucose 6-phosphate (EC 5.3.1.9; PGLUCISOM-RXN)
   enzyme: Glucose-6-phosphate isomerase, encoded by GBWI-59406, GBWI-72440, GBWI-87620, GBWI-80523
   enzyme: glucose-6-phosphate isomerase, encoded by GBWI-68003, GBWI-65733
7. (S)-malate + NADP+ => pyruvate + CO2 + NADPH (EC 1.1.1.40; MALIC-NADP-RXN)
   enzyme: Malate dehydrogenase (oxaloacetate-decarboxylating) (NADP(+)), encoded by GBWI-63185, GBWI-55814, GBWI-62971, GBWI-73320
   follows step 12
8. H2O + pyruvate + ATP <=> 2 H+ + phosphate + phosphoenolpyruvate + AMP (EC 2.7.9.2; PEPSYNTH-RXN)
   enzyme: Pyruvate, water dikinase, encoded by GBWI-62553
9. 2-phospho-D-glycerate <=> phosphoenolpyruvate + H2O (EC 4.2.1.11; 2PGADEHYDRAT-RXN)
   enzyme: Phosphopyruvate hydratase, encoded by GBWI-53531, GBWI-83228, GBWI-76029, GBWI-51662, GBWI-84613, GBWI-61740, GBWI-57529, GBWI-59023, GBWI-80318, GBWI-74776, GBWI-78316, GBWI-55708, GBWI-83226, GBWI-64025
   enzyme: phosphopyruvate hydratase, encoded by GBWI-85955, GBWI-71945, GBWI-61992, GBWI-69973, GBWI-82766, GBWI-85598
10. CO2 + phosphoenolpyruvate + ADP <=> oxaloacetate + ATP (EC 4.1.1.49; PEPCARBOXYKIN-RXN)
   enzyme: Phosphoenolpyruvate carboxykinase (ATP), encoded by GBWI-83154, GBWI-55058, GBWI-81021, GBWI-53574, GBWI-72781, GBWI-72235, GBWI-50673, GBWI-77908
   follows step 8
11. phosphoenolpyruvate + hydrogen carbonate => phosphate + oxaloacetate (EC 4.1.1.31; PEPCARBOX-RXN)
   enzyme: Phosphoenolpyruvate carboxylase, encoded by GBWI-66883, GBWI-72529, GBWI-58860, GBWI-73792, GBWI-52184, GBWI-57641
   follows step 9, 8
12. oxaloacetate + NADH + H+ <=> (S)-malate + NAD+ (EC 1.1.1.37; MALATE-DEH-RXN)
   enzyme: Malate dehydrogenase, encoded by GBWI-60550, GBWI-58343, GBWI-70258, GBWI-74460, GBWI-85968, GBWI-78096, GBWI-61799, GBWI-86354
   enzyme: L-lactate dehydrogenase, encoded by GBWI-64126, GBWI-87607, GBWI-76711
   follows step 10

Genes (128): GBWI-57476, GBWI-83889, GBWI-73825, GBWI-83583, GBWI-62827, GBWI-73532, GBWI-68294, GBWI-75951, GBWI-51783, GBWI-71616, GBWI-80185, GBWI-53045, GBWI-66314, GBWI-78257, GBWI-63695, GBWI-86514, GBWI-76031, GBWI-61719, GBWI-87037, GBWI-78575, GBWI-56049, GBWI-87302, GBWI-51088, GBWI-82622, GBWI-62311, GBWI-72301, GBWI-82977, GBWI-71321, GBWI-83467, GBWI-62969, GBWI-83475, GBWI-66979, GBWI-68859, GBWI-69672, GBWI-67837, GBWI-67577, GBWI-71046, GBWI-50175, GBWI-72773, GBWI-77885, GBWI-61086, GBWI-68025, GBWI-84507, GBWI-70647, GBWI-70886, GBWI-66320, GBWI-51271, GBWI-65501, GBWI-50170, GBWI-68860, GBWI-50180, GBWI-66663, GBWI-82358, GBWI-50684, GBWI-52535, GBWI-54427, GBWI-75456, GBWI-62699, GBWI-62698, GBWI-50683, GBWI-62165, GBWI-57142, GBWI-66886, GBWI-72173, GBWI-48653, GBWI-73754, GBWI-62166, GBWI-66009, GBWI-83233, GBWI-55686, GBWI-75675, GBWI-52808, GBWI-59406, GBWI-68003, GBWI-72440, GBWI-87620, GBWI-80523, GBWI-65733, GBWI-63185, GBWI-55814, GBWI-62971, GBWI-73320, GBWI-62553, GBWI-53531, GBWI-83228, GBWI-76029, GBWI-85955, GBWI-51662, GBWI-84613, GBWI-61740, GBWI-71945, GBWI-57529, GBWI-59023, GBWI-80318, GBWI-74776, GBWI-78316, GBWI-55708, GBWI-83226, GBWI-61992, GBWI-69973, GBWI-64025, GBWI-82766, GBWI-85598, GBWI-83154, GBWI-55058, GBWI-81021, GBWI-53574, GBWI-72781, GBWI-72235, GBWI-50673, GBWI-77908, GBWI-66883, GBWI-72529, GBWI-58860, GBWI-73792, GBWI-52184, GBWI-57641, GBWI-60550, GBWI-58343, GBWI-70258, GBWI-64126, GBWI-74460, GBWI-85968, GBWI-87607, GBWI-76711, GBWI-78096, GBWI-61799, GBWI-86354

Identifier: GLUCONEO-PWY
Pathway class: Gluconeogenesis
Linked pathways: (S)-malate -> acetyl-CoA + H2O + glyoxylate => H+ + (S)-malate + coenzyme A
Evidence in the reference record: experimental

Summary (from the reference record of this pathway):
Gluconeogenesis is the generation of glucose from non-sugar carbon substrates like pyruvate, lactate, glycerol and a variety of amino acids. The conversion of amino acids into sugars occurs through the release of acetyl-CoA during their oxidation (e.g. fatty acid β-oxidation II (peroxisome)), which is then converted into oxaloacetate via the glyoxylate cycle. Pyruvate orthophosphate dikinase (PPDK), which catalyzes the conversion of pyruvate into phosphoenolpyruvate (PEP), is known for its role in C4 photosynthesis but has no established function in C3 plants. In Arabidopsis thaliana, one gene is thought to encode this enzyme. It has been proposed that it might provide a source of PEP to gluconeogenesis although this remains to be ascertained [PMID 16915520]. Although many of the steps in the gluconeogenesis pathways are shared with those of the glycolysis IV (plant cytosol), gluconeogenesis cannot be considered as a reversible occurrence of glycolysis because the three irreversible steps in glycolysis are bypassed in gluconeogenesis. Indeed, this mechanism ensures that both pathways do not function at the same time. One of these bypasses is the conversion step from fructose 1,6-bisphosphate to β-D-fructofuranose 6-phosphate: the glycolytic reaction is irreversibly catalyzed by phosphofructokinase, whereas, in gluconeogenesis, this is performed by a fructose-1.6-bisphosphatase. Further details concerning the regulation of gluconeogenesis/glycolysis can be found in. Note: The existence of this pathway in poplar has been computationally predicted. A preliminary review by a curator, based on various criteria, indicates that the pathway might be relevant in poplar. Nevertheless, the existence of this pathway in poplar has not been experimentally verified. For more information on the pathway please refer to the corresponding PlantCyc pathway linked to this page.
